Pathway: Terpenoid backbone biosynthesis - Leptospira kobayashii
KEGG pathway lkb00900
Organism: Leptospira kobayashii (Prokaryotes > Bacteria > Spirochaetota > Leptospira)
The steps and any description are KEGG's general ones. This genome's genes are matched to them by orthology.
Class: Metabolism > Metabolism of terpenoids and polyketides

Terpenoids, also known as isoprenoids, are a large class of natural products consisting of isoprene (C5) units. There are two biosynthetic pathways, the mevalonate pathway and the non-mevalonate pathway or the MEP/DOXP pathway, for the terpenoid building blocks: isopentenyl diphosphate (IPP) and dimethylallyl diphosphate (DMAPP). The action of prenyltransferases then generates higher-order building blocks: geranyl diphosphate (GPP), farsenyl diphosphate (FPP), and geranylgeranyl diphosphate (GGPP), which are the precursors of monoterpenoids (C10), sesquiterpenoids (C15), and diterpenoids (C20), respectively. Condensation of these building blocks gives rise to the precursors of sterols (C30) and carotenoids (C40). The MEP/DOXP pathway is absent in higher animals and fungi, but in green plants the MEP/DOXP and mevalonate pathways co-exist in separate cellular compartments. The MEP/DOXP pathway, operating in the plastids, is responsible for the formation of essential oil monoterpenes and linalyl acetate, some sesquiterpenes, diterpenes, and carotenoids and phytol. The mevalonate pathway, operating in the cytosol, gives rise to triterpenes, sterols, and most sesquiterpenes.

[C5 isoprenoid biosynthesis, non-mevalonate pathway (module M00096, partly present)]
(1) D-Glyceraldehyde 3-phosphate + Pyruvate <=> 1-Deoxy-D-xylulose 5-phosphate. Pyruvate + D-Glyceraldehyde 3-phosphate <=> 1-Deoxy-D-xylulose 5-phosphate + CO2 (R05636, EC 2.2.1.7). Catalysed by 1-deoxy-D-xylulose-5-phosphate synthase: dxs (LPTSP3_g08030).
(2) 1-Deoxy-D-xylulose 5-phosphate => 2-C-Methyl-D-erythritol 4-phosphate. 2-C-Methyl-D-erythritol 4-phosphate + NADP+ <=> 1-Deoxy-D-xylulose 5-phosphate + NADPH + H+ (R05688, EC 1.1.1.267). Catalysed by 1-deoxy-D-xylulose-5-phosphate reductoisomerase: dxr (LPTSP3_g07900).
(3) 2-C-Methyl-D-erythritol 4-phosphate => 4-(Cytidine 5'-diphospho)-2-C-methyl-D-erythritol. 2-C-Methyl-D-erythritol 4-phosphate + CTP <=> 4-(Cytidine 5'-diphospho)-2-C-methyl-D-erythritol + Diphosphate (R05633, EC 2.7.7.60). Catalysed by 2-C-methyl-D-erythritol 4-phosphate cytidylyltransferase: ispD (LPTSP3_g13870).
(4) 4-(Cytidine 5'-diphospho)-2-C-methyl-D-erythritol => 2-Phospho-4-(cytidine 5'-diphospho)-2-C-methyl-D-erythritol. 4-(Cytidine 5'-diphospho)-2-C-methyl-D-erythritol + ATP <=> 2-Phospho-4-(cytidine 5'-diphospho)-2-C-methyl-D-erythritol + ADP (R05634, EC 2.7.1.148). Catalysed by 4-diphosphocytidyl-2-C-methyl-D-erythritol kinase: ispE (LPTSP3_g01910).
(5) 2-Phospho-4-(cytidine 5'-diphospho)-2-C-methyl-D-erythritol => 2-C-Methyl-D-erythritol 2,4-cyclodiphosphate. 2-Phospho-4-(cytidine 5'-diphospho)-2-C-methyl-D-erythritol <=> 2-C-Methyl-D-erythritol 2,4-cyclodiphosphate + CMP (R05637, EC 4.6.1.12). Catalysed by 2-C-methyl-D-erythritol 2,4-cyclodiphosphate synthase: ispF (LPTSP3_g02780).
(6) 2-C-Methyl-D-erythritol 2,4-cyclodiphosphate => 1-Hydroxy-2-methyl-2-butenyl 4-diphosphate. 2-C-Methyl-D-erythritol 2,4-cyclodiphosphate + 2 Reduced ferredoxin <=> 1-Hydroxy-2-methyl-2-butenyl 4-diphosphate + H2O + 2 Oxidized ferredoxin (R08689, EC 1.17.7.1). Catalysed by (E)-4-hydroxy-3-methylbut-2-enyl-diphosphate synthase: ispG (LPTSP3_g22840). Alternatively: 1-Hydroxy-2-methyl-2-butenyl 4-diphosphate + H2O + Oxidized flavodoxin <=> 2-C-Methyl-D-erythritol 2,4-cyclodiphosphate + Reduced flavodoxin (R10859, EC 1.17.7.3). Catalysed by (E)-4-hydroxy-3-methylbut-2-enyl-diphosphate synthase: ispG.
(7) 1-Hydroxy-2-methyl-2-butenyl 4-diphosphate => Isopentenyl diphosphate. 1-Hydroxy-2-methyl-2-butenyl 4-diphosphate + 2 Reduced ferredoxin + 2 H+ <=> Isopentenyl diphosphate + 2 Oxidized ferredoxin + H2O (R05884, EC 1.17.7.4). Catalysed by 4-hydroxy-3-methylbut-2-en-1-yl diphosphate reductase: ispH (LPTSP3_g19370).
(8) Isopentenyl diphosphate <=> Dimethylallyl diphosphate. Reaction R01123. No gene is listed for this step.

[C10-C20 isoprenoid biosynthesis, bacteria (module M00364, partly present)]
(1) Dimethylallyl diphosphate + Isopentenyl diphosphate => Geranyl diphosphate. Dimethylallyl diphosphate + Isopentenyl diphosphate <=> Diphosphate + Geranyl diphosphate (R01658, EC 2.5.1.1). Catalysed by geranylgeranyl diphosphate synthase, type II: ispA_1 (LPTSP3_g00740).
(2) Geranyl diphosphate + Isopentenyl diphosphate => trans,trans-Farnesyl diphosphate. Geranyl diphosphate + Isopentenyl diphosphate <=> Diphosphate + trans,trans-Farnesyl diphosphate (R02003, EC 2.5.1.10). Catalysed by geranylgeranyl diphosphate synthase, type II: ispA_1.
(3) trans,trans-Farnesyl diphosphate + Isopentenyl diphosphate => Geranylgeranyl diphosphate. trans,trans-Farnesyl diphosphate + Isopentenyl diphosphate <=> Diphosphate + Geranylgeranyl diphosphate (R02061, EC 2.5.1.29). Catalysed by geranylgeranyl diphosphate synthase, type II: ispA_1.

[Further reactions]
- Acetyl-CoA <=> Acetoacetyl-CoA. 2 Acetyl-CoA <=> CoA + Acetoacetyl-CoA (R00238, EC 2.3.1.9). Catalysed by acetyl-CoA C-acetyltransferase: LPTSP3_g29590, paaJ_4 (LPTSP3_g35310).
- trans-Anhydromevalonate 5-phosphate => Isopentenyl phosphate. trans-Anhydromevalonate 5-phosphate <=> Isopentenyl phosphate + CO2 (R12895, EC 4.1.1.126). Catalysed by flavin prenyltransferase: ubiX (LPTSP3_g10090).
- 1-Hydroxy-2-methyl-2-butenyl 4-diphosphate => Dimethylallyl diphosphate. Dimethylallyl diphosphate + 2 Oxidized ferredoxin + H2O <=> 1-Hydroxy-2-methyl-2-butenyl 4-diphosphate + 2 Reduced ferredoxin + 2 H+ (R08210, EC 1.17.7.4). Catalysed by 4-hydroxy-3-methylbut-2-en-1-yl diphosphate reductase: ispH.
- trans,trans-Farnesyl diphosphate => di-trans,poly-cis-Undecaprenyl diphosphate. trans,trans-Farnesyl diphosphate + 8 Isopentenyl diphosphate <=> di-trans,poly-cis-Undecaprenyl diphosphate + 8 Diphosphate (R06447, EC 2.5.1.31). Catalysed by undecaprenyl diphosphate synthase: uppS (LPTSP3_g07880).
- trans,trans-Farnesyl diphosphate => all-trans-Octaprenyl diphosphate. trans,trans-Farnesyl diphosphate + 5 Isopentenyl diphosphate <=> all-trans-Octaprenyl diphosphate + 5 Diphosphate (R09248, EC 2.5.1.90). Catalysed by octaprenyl-diphosphate synthase: ispA_2 (LPTSP3_g29300).

[Compounds on the reference map, across all species]
Pyruvate; Acetyl-CoA; D-Glyceraldehyde 3-phosphate; Isopentenyl diphosphate; Dimethylallyl diphosphate; Acetoacetyl-CoA; Geranyl diphosphate; Geranylgeranyl diphosphate; (S)-3-Hydroxy-3-methylglutaryl-CoA; (R)-Mevalonate; trans,trans-Farnesyl diphosphate; (R)-5-Phosphomevalonate; (2E,6E)-Farnesol; (R)-5-Diphosphomevalonate; all-trans-Hexaprenyl diphosphate; cis-1,4-Polyisoprene; 2-trans,6-trans-Farnesal; all-trans-Nonaprenyl diphosphate; all-trans-Octaprenyl diphosphate; all-trans-Heptaprenyl diphosphate; Protein C-terminal S-farnesyl-L-cysteine; di-trans,poly-cis-Undecaprenyl diphosphate; Protein C-terminal S-farnesyl-L-cysteine methyl ester; Phytyl diphosphate; ditrans,polycis-Polyprenyl diphosphate; Polyprenol; 2-C-Methyl-D-erythritol 4-phosphate; 4-(Cytidine 5'-diphospho)-2-C-methyl-D-erythritol; 2-Phospho-4-(cytidine 5'-diphospho)-2-C-methyl-D-erythritol; 1-Deoxy-D-xylulose 5-phosphate; 2-C-Methyl-D-erythritol 2,4-cyclodiphosphate; 1-Hydroxy-2-methyl-2-butenyl 4-diphosphate; Isoprene; 2-cis,6-trans-Farnesyl diphosphate; all-trans-Decaprenyl diphosphate; trans,octacis-Decaprenyl diphosphate; Farnesylcysteine; 2-cis,6-cis-Farnesyl diphosphate; tritrans,heptacis-Undecaprenyl diphosphate; trans,polycis-Polyprenyl diphosphate; S-Farnesyl protein; trans,trans-Farnesyl phosphate; Isopentenyl phosphate; (R)-Mevalonate 3-phosphate; (R)-Mevalonate 3,5-bisphosphate; trans-Anhydromevalonate 5-phosphate

[Related pathways]
- Glycolysis / Gluconeogenesis; Ubiquinone and other terpenoid-quinone biosynthesis; Cysteine and methionine metabolism
